Organism: Streptomyces mobaraensis. Proteins placed by automatic annotation (unreviewed entries).

Sub-pathway: spermidine from putrescine
Step 1 of 1: spermidine synthase (EC 2.5.1.16). Genes: speE (FRZ00_08290, A0A5N5WAM4)
  S-adenosyl 3-(methylsulfanyl)propylamine + putrescine = S-methyl-5'-thioadenosine + spermidine + H(+) [RHEA:12721]

Pathway: spermidine biosynthesis (amine and polyamine biosynthesis) in Streptomyces mobaraensis.
